Organism: Collybiopsis luxurians FD-317 M1. Proteins placed by automatic annotation (unreviewed entries).

Sub-pathway: L-serine from 3-phospho-D-glycerate
Step 2 of 3: phosphoserine transaminase (EC 2.6.1.52). Genes: GYMLUDRAFT_169145 (A0A0D0CMG1)
  O-phospho-L-serine + 2-oxoglutarate = 3-phosphooxypyruvate + L-glutamate [RHEA:14329]
  4-(phosphooxy)-L-threonine + 2-oxoglutarate = (R)-3-hydroxy-2-oxo-4-phosphooxybutanoate + L-glutamate [RHEA:16573]

Pathway: L-serine biosynthesis (amino-acid biosynthesis) in Collybiopsis luxurians FD-317 M1.
